A KEGG organism pathway
Organism: Gorilla gorilla gorilla (western lowland gorilla) (Eukaryotes > Animals > Mammals > Primates)
Genes are placed on KEGG's reference pathway by orthology. The organism may not use every step.

Interactions and regulation (reference wiring, genes placed by orthology)
* GSK3B has lost its interaction with CTNNB1.
* CTNNB1 activates TCF7 group (TCF7, TCF7L1, TCF7L2, LEF1).
* TCF7 group induces expression of BIRC5, MYC and CCND1/101144860 [CCND1].
* KRAS activates PIK3CA group (PIK3CA, PIK3CD, PIK3CB, PIK3R3, PIK3R1, PIK3R2), BRAF/RAF1/ARAF and RALGDS.
* PIK3CA group activates AKT2/AKT3/AKT1.
* AKT2/AKT3/AKT1 phosphorylates GSK3B, BAD and CASP9.
* BRAF/RAF1/ARAF phosphorylates MAP2K1/MAP2K2.
* MAP2K1/MAP2K2 phosphorylates MAPK3/MAPK1.
* MAPK3/MAPK1 phosphorylates JUN, FOS and MYC.
* MYC induces expression of CCND1/101144860 [CCND1].
* FOS induces expression of CCND1/101144860 [CCND1].
* JUN induces expression of CCND1/101144860 [CCND1].
* RALGDS activates RALA/RALB/101135135 [RALA].
* RALA/RALB/101135135 [RALA] activates RAC1 group (RAC1, RAC2, RAC3, RHOA).
* RAC1 group activates MAPK8/MAPK10/MAPK9.
* The complex of TGFBR1 + TGFBR2 has lost its interaction with SMAD2/SMAD3.
* SMAD2/SMAD3 binds SMAD4.
* CASP3 activates DCC.
* DCC has lost its interaction with the complex of CASP9 + APPL1.
* The complex of CASP9 + APPL1 has lost its interaction with CASP3.
* BAX inhibits BCL2.
* EGF activates EGFR.
* EGFR activates GRB2.
* EGFR indirectly activates PIK3CA group.
* GRB2 activates SOS1/SOS2.
* SOS1/SOS2 activates HRAS/KRAS/NRAS.
* HRAS/KRAS/NRAS activates BRAF/RAF1/ARAF.
* BRAF/RAF1/ARAF activates MAP2K1/MAP2K2 by phosphorylation.
* MAP2K1/MAP2K2 activates MAPK3/MAPK1 by phosphorylation.
* PIK3CA group activates Phosphatidylinositol-3,4,5-trisphosphate.
* Phosphatidylinositol-3,4,5-trisphosphate activates AKT2/AKT3/AKT1.
* AKT2/AKT3/AKT1 activates MTOR.
* MTOR activates RPS6KB1/RPS6KB2.
* 101152154 [PMAIP1] inhibits BCL2.
* BCL2L11 inhibits BCL2.
* BAD inhibits BCL2.
* BBC3 inhibits BCL2.
* TP53 has lost its interaction with CDKN1A, GADD45G/GADD45B/GADD45A, BAX, BAK1, DDB2 and POLK.
* TGFA activates EGFR.
* EREG activates EGFR.
* AREG activates EGFR.

Genes
* PIK3CA (101143811): phosphatidylinositol 4,5-bisphosphate 3-kinase catalytic subunit alpha isoform [K00922; EC 2.7.1.153]
* PIK3CD (101146434): phosphatidylinositol 4,5-bisphosphate 3-kinase catalytic subunit delta isoform isoform X1 [K00922; EC 2.7.1.153]
* PIK3CB (101152123): phosphatidylinositol 4,5-bisphosphate 3-kinase catalytic subunit beta isoform [K00922; EC 2.7.1.153]
* APC2 (101130129): adenomatous polyposis coli protein 2 isoform X1 [K02085]
* APC (101137098): adenomatous polyposis coli protein isoform X2 [K02085]
* CTNNB1 (101138779): catenin beta-1 isoform X1 [K02105]
* AXIN1 (101150555): axin-1 isoform X1 [K02157]
* BAD (101151128): bcl2-associated agonist of cell death [K02158]
* BAX (101152769): apoptosis regulator BAX isoform X3 [K02159]
* BCL2 (101136123): apoptosis regulator Bcl-2 [K02161]
* CASP3 (101126742): caspase-3 isoform X1 [K02187; EC 3.4.22.56]
* TCF7 (101149731): transcription factor 7 isoform X1 [K02620]
* PIK3R3 (101129336): phosphatidylinositol 3-kinase regulatory subunit gamma isoform X1 [K02649]
* PIK3R1 (101130978): phosphatidylinositol 3-kinase regulatory subunit alpha isoform X2 [K02649]
* PIK3R2 (101135298): phosphatidylinositol 3-kinase regulatory subunit beta [K02649]
* HRAS (101136425): GTPase HRas isoform X1 [K02833]
* GSK3B (101125534): glycogen synthase kinase-3 beta isoform X1 [K03083; EC 2.7.11.26]
* SOS1 (101130824): son of sevenless homolog 1 isoform X1 [K03099]
* SOS2 (101137539): son of sevenless homolog 2 [K03099]
* POLK (101137568): DNA polymerase kappa isoform X2 [K03511; EC 2.7.7.7]
* EGF (101153700): pro-epidermal growth factor isoform X1 [K04357]
* EGFR (101126190): epidermal growth factor receptor isoform X1 [K04361; EC 2.7.10.1]
* GRB2 (101133976): growth factor receptor-bound protein 2 [K04364]
* BRAF (101145098): serine/threonine-protein kinase B-raf isoform X1 [K04365; EC 2.7.11.1]
* RAF1 (101136454): RAF proto-oncogene serine/threonine-protein kinase isoform X3 [K04366; EC 2.7.11.1]
* MAP2K1 (101132391): dual specificity mitogen-activated protein kinase kinase 1 isoform X1 [K04368; EC 2.7.12.2]
* MAP2K2 (101126885): dual specificity mitogen-activated protein kinase kinase 2 [K04369; EC 2.7.12.2]
* MAPK3 (101135988): LOW QUALITY PROTEIN: mitogen-activated protein kinase 3 [K04371; EC 2.7.11.24]
* MAPK1 (101140164): mitogen-activated protein kinase 1 [K04371; EC 2.7.11.24]
* MYC (101137026): myc proto-oncogene protein [K04377]
* FOS (101127590): proto-oncogene c-Fos [K04379]
* AXIN2 (101154299): axin-2 isoform X1 [K04385]
* TGFBR2 (101146131): TGF-beta receptor type-2 isoform X2 [K04388; EC 2.7.11.30]
* RAC1 (101135430): ras-related C3 botulinum toxin substrate 1 [K04392]
* CASP9 (101130414): caspase-9 isoform X1 [K04399; EC 3.4.22.62]
* GADD45G (101131508): growth arrest and DNA damage-inducible protein GADD45 gamma [K04402]
* GADD45B (101140270): growth arrest and DNA damage-inducible protein GADD45 beta [K04402]
* GADD45A (101146783): growth arrest and DNA damage-inducible protein GADD45 alpha [K04402]
* MAPK8 (101124033): mitogen-activated protein kinase 8 isoform X2 [K04440; EC 2.7.11.24]
* MAPK10 (101133141): mitogen-activated protein kinase 10 isoform X1 [K04440; EC 2.7.11.24]
* MAPK9 (101152026): mitogen-activated protein kinase 9 isoform X1 [K04440; EC 2.7.11.24]
* JUN (101145729): transcription factor AP-1 [K04448]
* TP53 (101133524): cellular tumor antigen p53 isoform X3 [K04451]
* AKT2 (101137723): RAC-beta serine/threonine-protein kinase isoform X1 [K04456; EC 2.7.11.1]
* AKT3 (101138019): RAC-gamma serine/threonine-protein kinase [K04456; EC 2.7.11.1]
* AKT1 (129526696): RAC-alpha serine/threonine-protein kinase [K04456; EC 2.7.11.1]
* TCF7L1 (101151621): transcription factor 7-like 1 isoform X1 [K04490]
* TCF7L2 (109025238): transcription factor 7-like 2 isoform X1 [K04491]
* LEF1 (101140253): lymphoid enhancer-binding factor 1 isoform X2 [K04492]
* SMAD2 (101154310): mothers against decapentaplegic homolog 2 isoform X1 [K04500]
* SMAD4 (101153595): mothers against decapentaplegic homolog 4 isoform X1 [K04501]
* CCND1 (101130447): G1/S-specific cyclin-D1 [K04503]
* 101144860: G1/S-specific cyclin-D1 [K04503]
* RHOA (101134778): transforming protein RhoA [K04513]
* TGFBR1 (101128510): TGF-beta receptor type-1 [K04674; EC 2.7.11.30]
* RPS6KB1 (101126746): ribosomal protein S6 kinase beta-1 isoform X1 [K04688; EC 2.7.11.1]
* RPS6KB2 (101134525): ribosomal protein S6 kinase beta-2 [K04688; EC 2.7.11.1]
* CDKN1A (101126640): cyclin-dependent kinase inhibitor 1 isoform X1 [K06625]
* DCC (101129045): netrin receptor DCC isoform X1 [K06765]
* MTOR (101138990): serine/threonine-protein kinase mTOR [K07203; EC 2.7.11.1]
* KRAS (101144039): GTPase KRas isoform X1 [K07827]
* NRAS (101146562): GTPase NRas [K07828]
* 101135135: Ras-related protein Ral-A [K07834]
* RALA (101149508): ras-related protein Ral-A [K07834]
* RALB (101132362): ras-related protein Ral-B isoform X1 [K07835]
* RAC2 (101141534): ras-related C3 botulinum toxin substrate 2 isoform X1 [K07860]
* RAC3 (129533953): ras-related C3 botulinum toxin substrate 3 isoform X1 [K07861]
* BIRC5 (101152864): baculoviral IAP repeat-containing protein 5 isoform X1 [K08731]
* RALGDS (101144743): ral guanine nucleotide dissociation stimulator isoform X1 [K08732]
* APPL1 (101126724): DCC-interacting protein 13-alpha isoform X1 [K08733]
* MLH1 (101134891): DNA mismatch repair protein Mlh1 isoform X1 [K08734]
* MSH2 (101145372): DNA mismatch repair protein Msh2 [K08735]
* MSH3 (101124461): DNA mismatch repair protein Msh3 [K08736]
* MSH6 (101148740): DNA mismatch repair protein Msh6 isoform X1 [K08737]
* 101126237: LOW QUALITY PROTEIN: cytochrome c 2-like [K08738]
* 101129170: cytochrome c-like [K08738]
* CYCS (101135431): cytochrome c [K08738]
* 101146129: cytochrome c [K08738]
* 101152462: cytochrome c-like [K08738]
* 109023149: cytochrome c [K08738]
* 109025909: cytochrome c [K08738]
* 109027916: cytochrome c-like [K08738]
* 115932158: cytochrome c-like [K08738]
* 115933428: cytochrome c [K08738]
* 129524120: cytochrome c [K08738]
* 129526136: cytochrome c [K08738]
* 129526436: cytochrome c [K08738]
* 129527250: cytochrome c [K08738]
* TGFA (101140326): protransforming growth factor alpha isoform X1 [K08774]
* ARAF (101134493): serine/threonine-protein kinase A-Raf [K08845; EC 2.7.11.1]
* AREG (101139901): amphiregulin [K09782]
* EREG (101136229): proepiregulin [K09784]
* 101152154: phorbol-12-myristate-13-acetate-induced protein 1 [K10131]
* BBC3 (101125453): bcl-2-binding component 3 isoform X3 [K10132]
* DDB2 (101128036): DNA damage-binding protein 2 isoform X1 [K10140]
* TGFB1 (101124474): transforming growth factor beta-1 proprotein isoform X2 [K13375]
* TGFB2 (101125504): transforming growth factor beta-2 proprotein isoform X2 [K13376]
* TGFB3 (101133741): transforming growth factor beta-3 proprotein [K13377]
* BAK1 (101154455): bcl-2 homologous antagonist/killer isoform X2 [K14021]
* BCL2L11 (101149097): bcl-2-like protein 11 isoform X1 [K16341]
* SMAD3 (109025264): mothers against decapentaplegic homolog 3 isoform X1 [K23605]

Name of this pathway: Colorectal cancer - Gorilla gorilla gorilla (western lowland gorilla)
KEGG pathway ggo05210
Class: Human Diseases > Cancer: specific types

Colorectal cancer (CRC) is the second largest cause of cancer-related deaths in Western countries. CRC arises from the colorectal epithelium as a result of the accumulation of genetic alterations in defined oncogenes and tumour suppressor genes (TSG). Two major mechanisms of genomic instability have been identified in sporadic CRC progression. The first, known as chromosomal instability (CIN), results from a series of genetic changes that involve the activation of oncogenes such as K-ras and inactivation of TSG such as p53, DCC/Smad4, and APC. The second, known as microsatellite instability (MSI), results from inactivation of the DNA mismatch repair genes MLH1 and/or MSH2 by hypermethylation of their promoter, and secondary mutation of genes with coding microsatellites, such as transforming growth factor receptor II (TGF-RII) and BAX. Hereditary syndromes have germline mutations in specific genes (mutation in the tumour suppressor gene APC on chromosome 5q in FAP, mutated DNA mismatch repair genes in HNPCC).
